Tandem pore domain potassium channels

Organism: Saccharomyces cerevisiae
Source: Reactome R-SCE-1296346; GO: potassium ion transmembrane transport (GO:0071805)

Inferred computationally, by protein orthology, from the curated human pathway; names of forms and residue numbers follow that pathway's proteins.

PMID: 20393194, 20529081

Parent pathway: Potassium Channels
Child pathways:
- TWIK-related alkaline pH activated K+ channel (TALK)
- TWIK-releated acid-sensitive K+ channel (TASK)
- TWIK related potassium channel (TREK)
- Tandem pore domain halothane-inhibited K+ channel (THIK)
- TWIK-related spinal cord K+ channel (TRESK)
- Tandem of pore domain in a weak inwardly rectifying K+ channels (TWIK)

Participating genes (sub-pathways included) (1): TOK1